One subsystem of 1288410.14 (emmamglass/ProbioticsAndWomensHealth), a genome-scale metabolic model of Pseudomonas guariconensis: 7 reactions and 19 genes.
The model file names no subsystems; reactions are grouped by the subsystem or pathway that their identifiers have in BiGG, VMH, KEGG or MetaCyc, so a group may be only a fragment of its pathway.
Gene identifiers with a prefix, such as pen:PSEEN1519, appear to be sequence matches in KEGG and can belong to other species.

1. 4-Glutathionyl Cyclophosphamide Hydrolase, EC 2.5.1.18
   Aldophosphamide + GSH <-> 4-Glutathionyl cyclophosphamide + H2O  (cytosol)
   Genes: pen:PSEEN1519 or ppt:PPS_1526 or rei:IE4771_CH02449 or rse:F504_955 or pseb:EOK75_10810 or ppt:PPS_4346 or hoh:Hoch_1299 or psec:CCOS191_1266 or calt:Cal6303_0328 or psec:CCOS191_0154 or ppx:T1E_3573

2. 2-phenyl-1,3-propanediol monocarbamate:NAD+ oxidoreductase, EC 1.1.1.1
   2-Phenyl-1,3-propanediol monocarbamate + NAD <-> 3-Carbamoyl-2-phenylpropionaldehyde + NADH + H+  (cytosol)
   Genes: bky:D1093_07110 or bxe:Bxe_C1266 or bxe:Bxe_B2518 or lys:LBYS11_11750 or ddl:Desdi_2924 or psv:PVLB_19365

3. 4-hydroxy-5-phenyltetrahydro-1,3-oxazin-2-one:NAD+ oxidoreductase, EC 1.1.1.1
   4-Hydroxy-5-phenyltetrahydro-1,3-oxazin-2-one + NAD -> 5-Phenyl-1,3-oxazinane-2,4-dione + NADH + H+  (cytosol)
   Genes: bky:D1093_07110 or bxe:Bxe_C1266 or bxe:Bxe_B2518 or lys:LBYS11_11750 or ddl:Desdi_2924 or psv:PVLB_19365

4. alcophosphamide:NAD+ oxidoreductase, EC 1.1.1.1
   NADH + H+ + Aldophosphamide <-> Alcophosphamide + NAD  (cytosol)
   Genes: bky:D1093_07110 or bxe:Bxe_C1266 or bxe:Bxe_B2518 or lys:LBYS11_11750 or ddl:Desdi_2924 or psv:PVLB_19365

5. Demethylcitalopram:Oxygen Oxidoreductase(Deaminating)(Flavin-Containing), EC 1.4.3.4
   Demethylcitalopram + H2O + O2 -> Methanamine + Citalopram aldehyde + H2O2  (cytosol)
   Genes: ppun:PP4_50490 or micc:AUP74_02000

6. Citalopram:oxygen oxidoreductase(deaminating)(flavin-containing), EC 1.4.3.4
   Citalopram + H2O + O2 <-> (CH3)2NH + H2O2 + Citalopram aldehyde  (cytosol)
   Genes: ppun:PP4_50490 or micc:AUP74_02000

7. Didemethylcitalopram:Oxygen Oxidoreductase(Deaminating)(Flavin-Containing), EC 1.4.3.4
   Didemethylcitalopram + H2O + O2 -> NH3 + H2O2 + Citalopram aldehyde  (cytosol)
   Genes: ppun:PP4_50490 or micc:AUP74_02000

Genes: pen:PSEEN1519, ppt:PPS_1526, rei:IE4771_CH02449, rse:F504_955, pseb:EOK75_10810, ppt:PPS_4346, hoh:Hoch_1299, psec:CCOS191_1266, calt:Cal6303_0328, psec:CCOS191_0154, ppx:T1E_3573, bky:D1093_07110, bxe:Bxe_C1266, bxe:Bxe_B2518, lys:LBYS11_11750, ddl:Desdi_2924, psv:PVLB_19365, ppun:PP4_50490, micc:AUP74_02000

Subsystem: Drug metabolism - cytochrome P450